Heme O biosynthesis in Deinococcus arboris

Class: Porphyrin-containing compound metabolism. Proteins placed by automatic annotation (unreviewed entries).

Sub-pathway: heme O from protoheme
Step 1 of 1: heme o synthase (EC 2.5.1.141). Genes: ctaB (GO986_09700, A0A7C9LU44)
  heme b + (2E,6E)-farnesyl diphosphate + H2O = Fe(II)-heme o + diphosphate [RHEA:28070]
